# Pantothenate and CoA biosynthesis - Spirosoma montaniterrae
KEGG pathway smon00770
Organism: Spirosoma montaniterrae (Prokaryotes > Bacteria > Bacteroidota > Spirosoma)
Projected from a reference pathway through KEGG orthologs, so not all of it need apply to this organism.
Class: Metabolism > Metabolism of cofactors and vitamins

Coenzyme A biosynthesis, pantothenate => CoA (module M00120, complete in this genome)
1. Pantothenate => D-4'-Phosphopantothenate. ATP + Pantothenate <=> ADP + D-4'-Phosphopantothenate (R03018, EC 2.7.1.33). Catalysed by type III pantothenate kinase: AWR27_01010, AWR27_12090.
2. D-4'-Phosphopantothenate => (R)-4'-Phosphopantothenoyl-L-cysteine. CTP + D-4'-Phosphopantothenate + L-Cysteine <=> CMP + Diphosphate + (R)-4'-Phosphopantothenoyl-L-cysteine (R04231, EC 6.3.2.5). Catalysed by phosphopantothenoylcysteine decarboxylase / phosphopantothenate---cysteine ligase: AWR27_12015.
3. (R)-4'-Phosphopantothenoyl-L-cysteine => Pantetheine 4'-phosphate. (R)-4'-Phosphopantothenoyl-L-cysteine <=> Pantetheine 4'-phosphate + CO2 (R03269, EC 4.1.1.36). Catalysed by phosphopantothenoylcysteine decarboxylase / phosphopantothenate---cysteine ligase: AWR27_12015.
4. Pantetheine 4'-phosphate <=> Dephospho-CoA. ATP + Pantetheine 4'-phosphate <=> Diphosphate + Dephospho-CoA (R03035, EC 2.7.7.3). Catalysed by pantetheine-phosphate adenylyltransferase: AWR27_10675.
5. Dephospho-CoA => CoA. ATP + Dephospho-CoA <=> ADP + CoA (R00130, EC 2.7.1.24). Catalysed by dephospho-CoA kinase: AWR27_24500.

Pantothenate biosynthesis, valine/L-aspartate => pantothenate (module M00119, partly present)
1. L-Valine <=> 3-Methyl-2-oxobutanoic acid. Reaction R01214. No gene is listed for this step.
2. 3-Methyl-2-oxobutanoic acid => 2-Dehydropantoate. 5,10-Methylenetetrahydrofolate + 3-Methyl-2-oxobutanoic acid + H2O <=> Tetrahydrofolate + 2-Dehydropantoate (R01226, EC 2.1.2.11). Catalysed by 3-methyl-2-oxobutanoate hydroxymethyltransferase: AWR27_19365.
3. 2-Dehydropantoate <=> (R)-Pantoate. (R)-Pantoate + NADP+ <=> 2-Dehydropantoate + NADPH + H+ (R02472, EC 1.1.1.169). Catalysed by 2-dehydropantoate 2-reductase: AWR27_07875.
4. New starting compound: L-Aspartate => beta-Alanine. L-Aspartate <=> beta-Alanine + CO2 (R00489, EC 4.1.1.11). Catalysed by aspartate 1-decarboxylase: AWR27_16670.
5. (R)-Pantoate + beta-Alanine => Pantothenate. ATP + (R)-Pantoate + beta-Alanine <=> AMP + Diphosphate + Pantothenate (R02473, EC 6.3.2.1). Catalysed by pantoate--beta-alanine ligase: AWR27_15755.

Further reactions
- 3-Aminopropanal => beta-Alanine. 3-Aminopropanal + NAD+ + H2O <=> beta-Alanine + NADH + H+ (R00904, EC 1.2.1.3). Catalysed by aldehyde dehydrogenase (NAD+): AWR27_02860.
- CoA + Apo-[acyl-carrier protein] => Acyl-carrier protein + Adenosine 3',5'-bisphosphate. CoA + Apo-[acyl-carrier protein] <=> Adenosine 3',5'-bisphosphate + Acyl-carrier protein (R01625, EC 2.7.8.-). Catalysed by 4'-phosphopantetheinyl transferase: AWR27_16490, AWR27_22355.
- Acyl-carrier protein => Pantetheine 4'-phosphate + Apo-[acyl-carrier protein]. Acyl-carrier protein + H2O <=> Pantetheine 4'-phosphate + Apo-[acyl-carrier protein] (R01623, EC 3.1.4.14). Catalysed by acyl carrier protein phosphodiesterase: AWR27_07985.
- Pyruvate => (S)-2-Acetolactate. (S)-2-Acetolactate + CO2 <=> 2 Pyruvate (R00226, EC 2.2.1.6). Catalysed by acetolactate synthase I/II/III large subunit: AWR27_17235; acetolactate synthase I/III small subunit: AWR27_17230.
- (S)-2-Acetolactate => (R)-2,3-Dihydroxy-3-methylbutanoate. (R)-2,3-Dihydroxy-3-methylbutanoate + NADP+ <=> (S)-2-Acetolactate + NADPH + H+ (R04439, EC 1.1.1.86). Catalysed by ketol-acid reductoisomerase: AWR27_17225.
- (R)-2,3-Dihydroxy-3-methylbutanoate => 3-Methyl-2-oxobutanoic acid. (R)-2,3-Dihydroxy-3-methylbutanoate <=> 3-Methyl-2-oxobutanoic acid + H2O (R04441, EC 4.2.1.9). Catalysed by dihydroxy-acid dehydratase: AWR27_17260.
- Pantetheine => Pantetheine 4'-phosphate. ATP + Pantetheine <=> ADP + Pantetheine 4'-phosphate (R02971, EC 2.7.1.33). Catalysed by type III pantothenate kinase: AWR27_01010, AWR27_12090.
- N-((R)-Pantothenoyl)-L-cysteine => (R)-4'-Phosphopantothenoyl-L-cysteine. ATP + N-((R)-Pantothenoyl)-L-cysteine <=> ADP + (R)-4'-Phosphopantothenoyl-L-cysteine (R04391, EC 2.7.1.33). Catalysed by type III pantothenate kinase: AWR27_01010, AWR27_12090.

Compounds on the reference map, across all species
CoA; Pyruvate; L-Aspartate; Adenosine 3',5'-bisphosphate; L-Cysteine; beta-Alanine; Uracil; 3-Methyl-2-oxobutanoic acid; L-Valine; Acyl-carrier protein; 5,6-Dihydrouracil; (R)-Pantoate; Spermine; Pantetheine; Pantothenate; Dephospho-CoA; 2-Dehydropantoate; (R)-4-Dehydropantoate; (R)-3,3-Dimethylmalate; Pantetheine 4'-phosphate; 3-Ureidopropionate; D-4'-Phosphopantothenate; Apo-[acyl-carrier protein]; N-((R)-Pantothenoyl)-L-cysteine; (R)-2,3-Dihydroxy-3-methylbutanoate; (R)-4'-Phosphopantothenoyl-L-cysteine; 3-Aminopropanal; Pantothenol; (S)-2-Acetolactate; (R)-4-Phosphopantoate

Modules complete in this genome
- Coenzyme A biosynthesis, pantothenate => CoA (M00120)

Related pathways
- Glycolysis / Gluconeogenesis; Pyrimidine metabolism; Alanine, aspartate and glutamate metabolism; Cysteine and methionine metabolism; Arginine and proline metabolism; beta-Alanine metabolism; Propanoate metabolism
